A KEGG organism pathway
Organism: Microcystis panniformis (Prokaryotes > Bacteria > Cyanobacteriota > Microcystis)
Genes are placed on KEGG's reference pathway by orthology. The organism may not use every step.

[Reaction sequence 1]
Step 1: beta-D-Glucose 6-phosphate => D-Glucono-1,5-lactone 6-phosphate. beta-D-Glucose 6-phosphate + NADP+ <=> D-Glucono-1,5-lactone 6-phosphate + NADPH + H+ (R02736, EC 1.1.1.363, 1.1.1.49). Catalysed by glucose-6-phosphate 1-dehydrogenase: VL20_2584. Alternatively: beta-D-Glucose 6-phosphate + NAD+ <=> D-Glucono-1,5-lactone 6-phosphate + NADH + H+ (R10907, EC 1.1.1.363). Catalysed by glucose-6-phosphate 1-dehydrogenase: VL20_2584.
Step 2: D-Glucono-1,5-lactone 6-phosphate => 6-Phospho-D-gluconate. D-Glucono-1,5-lactone 6-phosphate + H2O <=> 6-Phospho-D-gluconate (R02035, EC 3.1.1.31). Catalysed by 6-phosphogluconolactonase: VL20_2377.
Step 3: 6-Phospho-D-gluconate => D-Ribulose 5-phosphate. 6-Phospho-D-gluconate + NADP+ <=> D-Ribulose 5-phosphate + CO2 + NADPH + H+ (R01528, EC 1.1.1.44). Catalysed by 6-phosphogluconate dehydrogenase: VL20_4704. Alternatively: 6-Phospho-D-gluconate + NAD+ <=> D-Ribulose 5-phosphate + CO2 + NADH + H+ (R10221, EC 1.1.1.343). Catalysed by 6-phosphogluconate dehydrogenase: VL20_4704.
Step 4: D-Ribulose 5-phosphate <=> D-Xylulose 5-phosphate (R01529, EC 5.1.3.1). Catalysed by ribulose-phosphate 3-epimerase: VL20_2238.
Step 5: From the product of step 3: D-Ribulose 5-phosphate <=> D-Ribose 5-phosphate. D-Ribose 5-phosphate <=> D-Ribulose 5-phosphate (R01056, EC 5.3.1.6). Catalysed by ribose 5-phosphate isomerase A: VL20_501.
Step 6: D-Ribose 5-phosphate + D-Xylulose 5-phosphate <=> Sedoheptulose 7-phosphate + D-Glyceraldehyde 3-phosphate. Sedoheptulose 7-phosphate + D-Glyceraldehyde 3-phosphate <=> D-Ribose 5-phosphate + D-Xylulose 5-phosphate (R01641, EC 2.2.1.1). Catalysed by transketolase: VL20_2421, VL20_2422, VL20_4106.
Step 7: Sedoheptulose 7-phosphate + D-Glyceraldehyde 3-phosphate <=> D-Erythrose 4-phosphate + D-Fructose 6-phosphate (R08575, EC 2.2.1.2). Catalysed by transaldolase: VL20_2660.
Step 8: D-Erythrose 4-phosphate + D-Xylulose 5-phosphate <=> D-Fructose 6-phosphate + D-Glyceraldehyde 3-phosphate. D-Fructose 6-phosphate + D-Glyceraldehyde 3-phosphate <=> D-Erythrose 4-phosphate + D-Xylulose 5-phosphate (R01067, EC 2.2.1.1). Catalysed by transketolase: VL20_2421, VL20_2422, VL20_4106.
Step 9: D-Fructose 6-phosphate <=> alpha-D-Glucose 6-phosphate. alpha-D-Glucose 6-phosphate <=> D-Fructose 6-phosphate (R13199, EC 5.3.1.9). Catalysed by glucose-6-phosphate isomerase: VL20_5786.
Step 10: alpha-D-Glucose 6-phosphate <=> beta-D-Glucose 6-phosphate (R02739, EC 5.3.1.9). Catalysed by glucose-6-phosphate isomerase: VL20_5786.

[Reaction sequence 2 (genes listed for only part of it)]
Step 1: D-Ribulose 5-phosphate + Formaldehyde <=> D-arabino-Hex-3-ulose 6-phosphate. Reaction R05338. No gene is listed for this step.
Step 2: D-arabino-Hex-3-ulose 6-phosphate <=> D-Fructose 6-phosphate. Reaction R05339. No gene is listed for this step.
Step 3: D-Fructose 6-phosphate => D-Fructose 1,6-bisphosphate. ATP + D-Fructose 6-phosphate <=> ADP + D-Fructose 1,6-bisphosphate (R00756, EC 2.7.1.11). Catalysed by ATP-dependent phosphofructokinase / diphosphate-dependent phosphofructokinase: VL20_1568, VL20_5513.
Step 4: D-Fructose 1,6-bisphosphate <=> D-Glyceraldehyde 3-phosphate. D-Fructose 1,6-bisphosphate <=> Glycerone phosphate + D-Glyceraldehyde 3-phosphate (R01068, EC 4.1.2.13). Catalysed by fructose-bisphosphate aldolase, class II: VL20_798.

[Further reactions]
- D-Ribose 5-phosphate <=> 5-Phospho-alpha-D-ribose 1-diphosphate. ATP + D-Ribose 5-phosphate <=> AMP + 5-Phospho-alpha-D-ribose 1-diphosphate (R01049, EC 2.7.6.1). Catalysed by ribose-phosphate pyrophosphokinase: VL20_3945.
- D-Xylulose 5-phosphate => D-Glyceraldehyde 3-phosphate. D-Xylulose 5-phosphate + Orthophosphate <=> Acetyl phosphate + D-Glyceraldehyde 3-phosphate + H2O (R01621, EC 4.1.2.9). Catalysed by xylulose-5-phosphate/fructose-6-phosphate phosphoketolase: VL20_5696.
- D-Fructose 6-phosphate <=> D-Fructose 1,6-bisphosphate. Diphosphate + D-Fructose 6-phosphate <=> Orthophosphate + D-Fructose 1,6-bisphosphate (R00764, EC 2.7.1.90). Catalysed by ATP-dependent phosphofructokinase / diphosphate-dependent phosphofructokinase: VL20_1568, VL20_5513.
- D-Fructose 1,6-bisphosphate => D-Fructose 6-phosphate. D-Fructose 1,6-bisphosphate + H2O <=> D-Fructose 6-phosphate + Orthophosphate (R00762, EC 3.1.3.11). Catalysed by fructose-1,6-bisphosphatase I: VL20_3917; fructose-1,6-bisphosphatase II / sedoheptulose-1,7-bisphosphatase: VL20_5301.
- alpha-D-Glucose 6-phosphate <=> beta-D-Fructose 6-phosphate (R02740, EC 5.3.1.9). Catalysed by glucose-6-phosphate isomerase: VL20_5786.
- alpha-D-Ribose 1-phosphate <=> D-Ribose 5-phosphate (R01057, EC 5.4.2.2). Catalysed by phosphoglucomutase: VL20_1602.
- 2-Deoxy-D-ribose 5-phosphate <=> D-Glyceraldehyde 3-phosphate. 2-Deoxy-D-ribose 5-phosphate <=> D-Glyceraldehyde 3-phosphate + Acetaldehyde (R01066, EC 4.1.2.4). Catalysed by deoxyribose-phosphate aldolase: VL20_2286.

The pathway described above: Pentose phosphate pathway - Microcystis panniformis
KEGG pathway mpk00030
Class: Metabolism > Carbohydrate metabolism

[Modules complete in this genome]
- Pentose phosphate pathway (Pentose phosphate cycle) (M00004)
- PRPP biosynthesis, ribose-5P => PRPP (M00005)
- Pentose phosphate pathway, oxidative phase, glucose-6P => ribulose-5P (M00006)
- Pentose phosphate pathway, non-oxidative phase, fructose-6P => ribose-5P (M00007)
